# Photosynthesis > calvin cycle > ribulose-1,5-bisphosphat carboxylase/oxygenase (RuBisCo) activity > RuBisCo regulation

Organism: Populus trichocarpa
Source: MapMan bin assignment (PLAZA 5.0)

Photosynthesis > calvin cycle > ribulose-1,5-bisphosphat carboxylase/oxygenase (RuBisCo) activity > RuBisCo regulation > lysine N-methyltransferase (RbcMT) (1):
- LOC7498187 (fructose-bisphosphate aldolase-lysine N-methyltransferase, chloroplastic)

Photosynthesis > calvin cycle > ribulose-1,5-bisphosphat carboxylase/oxygenase (RuBisCo) activity > RuBisCo regulation > ATP-dependent activase (RCA) (3):
LOC7487971 LOC7468818 LOC7458129

Photosynthesis > calvin cycle > ribulose-1,5-bisphosphat carboxylase/oxygenase (RuBisCo) activity > RuBisCo regulation > xylulose-1,5-bisphosphate phosphatase (CbbY) (1):
- LOC7463083 (CBBY-like protein)

Photosynthesis > calvin cycle > ribulose-1,5-bisphosphat carboxylase/oxygenase (RuBisCo) activity > RuBisCo regulation > carboxy-D-arabinitol-1-phosphatase (CA1PP) (1):
LOC18097983

Photosynthesis > calvin cycle > ribulose-1,5-bisphosphat carboxylase/oxygenase (RuBisCo) activity > RuBisCo regulation > rbcL-mRNA stability factor (MRL1) (1):
LOC7453625

Identifier: 1.2.1.3
Parent bin: Photosynthesis > calvin cycle > ribulose-1,5-bisphosphat carboxylase/oxygenase (RuBisCo) activity
Child terms with annotated genes: Photosynthesis > calvin cycle > ribulose-1,5-bisphosphat carboxylase/oxygenase (RuBisCo) activity > RuBisCo regulation > lysine N-methyltransferase (RbcMT) (1); Photosynthesis > calvin cycle > ribulose-1,5-bisphosphat carboxylase/oxygenase (RuBisCo) activity > RuBisCo regulation > ATP-dependent activase (RCA) (3); Photosynthesis > calvin cycle > ribulose-1,5-bisphosphat carboxylase/oxygenase (RuBisCo) activity > RuBisCo regulation > xylulose-1,5-bisphosphate phosphatase (CbbY) (1); Photosynthesis > calvin cycle > ribulose-1,5-bisphosphat carboxylase/oxygenase (RuBisCo) activity > RuBisCo regulation > carboxy-D-arabinitol-1-phosphatase (CA1PP) (1); Photosynthesis > calvin cycle > ribulose-1,5-bisphosphat carboxylase/oxygenase (RuBisCo) activity > RuBisCo regulation > rbcL-mRNA stability factor (MRL1) (1)
